D-glycero-D-manno-heptose 7-phosphate biosynthesis in Halarcobacter ebronensis

Class: Carbohydrate biosynthesis. Proteins placed by automatic annotation (unreviewed entries).

Sub-pathway: D-glycero-alpha-D-manno-heptose 7-phosphate and D-glycero-beta-D-manno-heptose 7-phosphate from sedoheptulose 7-phosphate
Step 1 of 1: D-sedoheptulose-7-phosphate isomerase (EC 5.3.1.28). Genes: gmhA (CRV07_02945, A0A4V1M0P8)
  2 D-sedoheptulose 7-phosphate = D-glycero-alpha-D-manno-heptose 7-phosphate + D-glycero-beta-D-manno-heptose 7-phosphate [RHEA:27489]
